Organism: Opisthorchis viverrini. Proteins placed by automatic annotation (unreviewed entries).

Other members. Genes: T265_03407 (A0A074ZRZ7), X801_09858 (A0A1S8WIS3)

Pathway: FMN biosynthesis (cofactor biosynthesis) in Opisthorchis viverrini.
